# Fundc1
Organism: Mus musculus (translated from human by orthology)
Identifier: Q9DB70
Protein name: FUN14 domain-containing protein 1

Regulation collected from pathway and interaction resources:
1. Src (Proto-oncogene tyrosine-protein kinase Src) inhibits Fundc1 [KEGG, REACH, Reactome, Sparser, dbPTM; PMID 24746696, 24903109, 26258123, 26501336, 27757847, 27995894, 29151277, 29278362, 29370689, 29951054, 30250843, 32244304, 32442087, 32478067, 32630319, 32766245, 32903665, 33391472, 34276422, 35053316, 22267086]
2. Ulk1 activates Fundc1 [KEGG, PhosphoSite, REACH, Reactome, SIGNOR, Sparser, iPTMnet; PMID 24671035, 25810907, 25818167, 25858070, 27021519, 27757847, 29233870, 29370689, 29951054, 30951392, 31050206, 32478067, 32587855, 32630319, 32766245, 34276422]
3. Csnk2a1 (Casein kinase II subunit alpha) inhibits Fundc1 [KEGG, PhosphoSite, SIGNOR, Sparser; PMID 24746696, 25126723, 27653272, 27757847, 30591555, 29540794]
4. Pgam5 (Serine/threonine-protein phosphatase PGAM5, mitochondrial) activates (majority of sources) or inhibits Fundc1 [KEGG, REACH, Reactome, SIGNOR; PMID 24746696, 32587855]
5. Ncoa1 (Nuclear receptor coactivator 1) inhibits Fundc1 [KEGG, REACH; PMID 25810907]
6. Phosphorylation at Ser13 by Csnk2a1 [PhosphoSite, SIGNOR, Sparser; PMID 29540794, 24746696]
7. Phosphorylation at Ser17 by Ulk1 [PhosphoSite, REACH, Reactome, SIGNOR, Sparser; PMID 25810907, 25818167, 25858070, 27021519, 27757847, 29233870, 29370689, 29951054, 30951392, 31050206, 32478067, 32587855, 32630319, 32766245, 34276422, 24671035]; Ulk1 [PhosphoSite]
8. Phosphorylation at Tyr18 by Src [REACH, Reactome, Sparser, dbPTM; PMID 24746696, 24903109, 26258123, 26501336, 27757847, 27995894, 29151277, 29278362, 29370689, 29951054, 30250843, 32244304, 32442087, 32478067, 32630319, 32766245, 32903665, 33391472, 35053316, 22267086]
9. Binding partners, no direction known: Map1lc3a [HINT, IntAct; PMID 20562859, 25416956]; Map1lc3b [HINT, IntAct; PMID 20562859, 24671035, 27653272, 27757847, 25416956]